One subsystem of AGORA2 Escherichia coli ERR2221112, a genome-scale metabolic model of Escherichia coli ERR2221112, version 2.01: 4 reactions and 4 genes.

1. Carnityl-CoA dehydratse, EC 4.2.1.149
   L-Carnitinyl-CoA ⇌ crotonobetainyl-CoA + Water  (cytosol)
   Genes: ERR2221112.contigs.RAST.CDS.3801

2. 2,3-dihydroxybenzoate adenylate synthase, EC 2.7.7.58
   2,3-Dihydroxybenzoate + ATP + proton → (2,3-Dihydroxybenzoyl)adenylate + Diphosphate  (cytosol)
   Genes: ERR2221112.contigs.RAST.CDS.2934

3. NADPH protein-disulfide oxidoreductase
   Nicotinamide adenine dinucleotide phosphate + Protein dithiol ⇌ proton + Nicotinamide adenine dinucleotide phosphate - reduced + Protein disulfide  (cytosol)
   Genes: ERR2221112.contigs.RAST.CDS.160

4. Peptide-methionine thioredoxin-disulfide S-oxidoreductase
   Water + Peptide-L-methionine + Oxidized thioredoxin ⇌ Peptide-L-methionine (R)-S-oxide + Reduced thioredoxin  (cytosol)
   Genes: ERR2221112.contigs.RAST.CDS.3591

Genes: ERR2221112.contigs.RAST.CDS.3801, ERR2221112.contigs.RAST.CDS.2934, ERR2221112.contigs.RAST.CDS.160, ERR2221112.contigs.RAST.CDS.3591

Subsystem: Others